Organism: Solanum lycopersicum
Source: MapMan bin assignment (PLAZA 5.0)

Component RPC82 (1):
Solyc06g036000.4

Component RPC34 (1):
Solyc08g075580.3

Component RPC31 (1):
Solyc06g083505.1

MapMan bin: RNA biosynthesis > RNA polymerase III-dependent transcription > TFIIIe transcription factor complex
Identifier: 15.4.5
Parent bin: RNA biosynthesis > RNA polymerase III-dependent transcription
Child terms with annotated genes: RNA biosynthesis > RNA polymerase III-dependent transcription > TFIIIe transcription factor complex > component RPC82 (1); RNA biosynthesis > RNA polymerase III-dependent transcription > TFIIIe transcription factor complex > component RPC34 (1); RNA biosynthesis > RNA polymerase III-dependent transcription > TFIIIe transcription factor complex > component RPC31 (1)
